# Carbohydrate metabolism > plastidial glycolysis > triosephosphate isomerase

Organism: Arabidopsis thaliana
Source: MapMan bin assignment (MapMan store resource 532)

Genes assigned to this bin (1):
- TIM (triosephosphate isomerase)

Identifier: 3.12.3
Parent bin: Carbohydrate metabolism > plastidial glycolysis
